Pathway: Two-component system - Romboutsia ilealis
KEGG pathway ril02020
Organism: Romboutsia ilealis (Prokaryotes > Bacteria > Clostridia > Romboutsia)
Genes are placed on KEGG's reference pathway by orthology. The organism may not use every step.
Only part of this genome's gene assignments is listed here.
Class: Environmental Information Processing > Signal transduction

Interactions and regulation (reference wiring, genes placed by orthology):
  Key: -> activation, -| inhibition, => induced expression, =| repressed expression, --- binding, -+- dissociation, ..> indirect effect, -/- lost interaction, ... state change.
  Orthophosphate is linked to CRIB_1982 [phoR] (relation type not given)
  CRIB_1982 [phoR] -> CRIB_1983 [phoB1] (phosphorylation)
  CRIB_1692 [ciaR] => CRIB_1692 [ciaR]
  CRIB_669 [vanSB] -> CRIB_668 [vanRB] (phosphorylation)
  Pyruvate -> CRIB_2013 [pyrS]
  CRIB_2013 [pyrS] -> CRIB_2012 [pyrR] (phosphorylation)

Genes:
  CRIB_2211: glutaminase [K01425; EC 3.5.1.2]
  CRIB_2060: UDP-N-acetylglucosamine 2-epimerase (non-hydrolysing) [K01791; EC 5.1.3.14]
  CRIB_153: phosphate transport system substrate-binding protein [K02040]
  CRIB_2426: chromosomal replication initiator protein [K02313]
  CRIB_185: RNA polymerase sigma-54 factor [K03092]
  CRIB_1982: two-component system, OmpR family, phosphate regulon sensor histidine kinase PhoR [K07636; EC 2.7.13.3]
  CRIB_1983: two-component system, OmpR family, alkaline phosphatase synthesis response regulator PhoP [K07658]
  CRIB_1261: two-component system, OmpR family, response regulator VicR [K07668]
  CRIB_1904: two-component system, response regulator, stage 0 sporulation protein A [K07699]
  CRIB_1989: accessory gene regulator B [K07813]
  CRIB_638: sodium transport system permease protein [K09696]
  CRIB_637: sodium transport system ATP-binding protein [K09697; EC 7.2.2.4]
  CRIB_1311: CRP/FNR family transcriptional regulator, cyclic AMP receptor protein [K10914]
  CRIB_653: TRAP-type transport system periplasmic protein [K11688]
  CRIB_654: TRAP-type transport system small permease protein [K11689]
  CRIB_655: TRAP-type transport system large permease protein [K11690]
  CRIB_1692: two-component system, OmpR family, response regulator CiaR [K14983]
  CRIB_668: two-component system, OmpR family, response regulator VanR [K18344]
  CRIB_669: two-component system, OmpR family, sensor histidine kinase VanS [K18345; EC 2.7.13.3]
  CRIB_2013: two-component system, LytTR family, high-concentration pyruvate sensor kinase [K27884; EC 2.7.13.3]
  CRIB_2012: two-component system, LytTR family, high-concentration pyruvate response regulator [K27885]
